Urea cycle in Aquabacterium lacunae

Class: Nitrogen metabolism. Proteins placed by automatic annotation (unreviewed entries).

Sub-pathway: L-ornithine and urea from L-arginine
Step 1 of 1: arginase (EC 3.5.3.1). Genes: rocF (EYS42_15495, A0A4Q9H0R2)
  L-arginine + H2O = urea + L-ornithine [RHEA:20569]
